One subsystem of EMBL GEMs Acidovorax radicis N35, a genome-scale metabolic model of Acidovorax radicis N35: 33 reactions and 33 genes.
The model file names no subsystems; reactions are grouped by the subsystem or pathway that their identifiers have in BiGG, VMH, KEGG or MetaCyc, so a group may be only a fragment of its pathway.

1. Acetylornithine deacetylase, EC 3.5.1.16
   N2-Acetyl-L-ornithine + H2O → Acetate + Ornithine  (cytosol)
   Genes: WP_029414005.1

2. Ornithine carbamoyltransferase, EC 2.1.3.3
   Carbamoyl phosphate + Ornithine ⇌ L-Citrulline + H+ + Phosphate  (cytosol)
   Genes: WP_010459197.1

3. Argininosuccinate synthase, EC 6.3.4.5
   L-Aspartate + ATP + L-Citrulline → AMP + N(omega)-(L-Arginino)succinate + H+ + Diphosphate  (cytosol)
   Genes: WP_010465799.1

4. Argininosuccinate lyase, EC 4.3.2.1
   N(omega)-(L-Arginino)succinate ⇌ L-Arginine + Fumarate  (cytosol)
   Genes: WP_010463605.1 or WP_010465799.1 or WP_010466619.1

5. Arginine decarboxylase, EC 4.1.1.19
   L-Arginine + H+ → Agmatine + CO2  (cytosol)
   Genes: WP_010461017.1

6. Agmatinase, EC 3.5.3.11
   Agmatine + H2O → Putrescine + Urea  (cytosol)
   Genes: WP_010464227.1

7. Putrescine Transaminase, EC 2.6.1.82
   2-Oxoglutarate + Putrescine → 4-Aminobutanal + L-Glutamate  (cytosol)

8. Aminobutyraldehyde dehydrogenase, EC 1.2.1.3
   4-Aminobutanal + H2O + NAD+ → 4-Aminobutanoate + 2 H+ + NADH  (cytosol)
   Genes: WP_010457974.1

9. 4-aminobutyrate transaminase, EC 2.6.1.19
   4-Aminobutanoate + 2-Oxoglutarate → L-Glutamate + Succinic semialdehyde  (cytosol)
   Genes: WP_010458575.1 or WP_010459198.1

10. N-acetylglutamate synthase, EC 2.3.1.1
   Acetyl-CoA + L-Glutamate → N-Acetyl-L-glutamate + CoA + H+  (cytosol)
   Genes: WP_010461531.1 or WP_010462027.1

11. Acetylglutamate kinase, EC 2.7.2.8
   N-Acetyl-L-glutamate + ATP → N-Acetyl-L-glutamyl 5-phosphate + ADP  (cytosol)
   Genes: WP_010462547.1

12. N-acetyl-g-glutamyl-phosphate reductase, EC 1.2.1.38
   N-Acetyl-L-glutamate 5-semialdehyde + NADP+ + Phosphate ⇌ N-Acetyl-L-glutamyl 5-phosphate + H+ + NADPH  (cytosol)
   Genes: WP_010462193.1

13. Acetylornithine transaminase, EC 2.6.1.11
   N2-Acetyl-L-ornithine + 2-Oxoglutarate ⇌ N-Acetyl-L-glutamate 5-semialdehyde + L-Glutamate  (cytosol)
   Genes: WP_010459198.1

14. N-acetylornithine deacetylase
   N-Acetyl-L-glutamate 5-semialdehyde + H2O → Acetate + L-Glutamate 5-semialdehyde  (cytosol)
   Genes: WP_029414005.1

15. L-glutamate 5-semialdehyde dehydratase (spontaneous)
   L-Glutamate 5-semialdehyde → 1-Pyrroline-5-carboxylate + H+ + H2O  (cytosol)
   Genes: none (spontaneous)

16. 1-pyrroline-5-carboxylate dehydrogenase, EC 1.5.1.12
   1-Pyrroline-5-carboxylate + 2 H2O + NAD+ → L-Glutamate + H+ + NADH  (cytosol)
   Genes: WP_029412810.1

17. Glutamate 5-kinase, EC 2.7.2.11
   ATP + L-Glutamate → ADP + L-Glutamate 5-phosphate  (cytosol)
   Genes: WP_010462005.1

18. Glutamate-5-semialdehyde dehydrogenase, EC 1.2.1.41
   L-Glutamate 5-phosphate + H+ + NADPH → L-Glutamate 5-semialdehyde + NADP+ + Phosphate  (cytosol)
   Genes: WP_029414123.1

19. 2-keto-4-methylthiobutyrate transamination, EC 2.6.1.5, 2.6.1.57
   L-Glutamate + 2-keto-4-methylthiobutyrate → 2-Oxoglutarate + L-Methionine  (cytosol)
   Genes: WP_010458436.1 or WP_010466581.1

20. Pyrroline-5-carboxylate reductase, EC 1.5.1.2
   1-Pyrroline-5-carboxylate + 2 H+ + NADPH → NADP+ + L-Proline  (cytosol)
   Genes: WP_029414317.1

21. Proline dehydrogenase, EC 1.5.99.8
   FAD + L-Proline → 1-Pyrroline-5-carboxylate + FADH2 + H+  (cytosol)
   Genes: WP_029412810.1

22. Succinate-semialdehyde dehydrogenase (NAD), EC 1.2.1.24
   H2O + NAD+ + Succinic semialdehyde → 2 H+ + NADH + Succinate  (cytosol)
   Genes: WP_010458588.1

23. Succinate-semialdehyde dehydrogenase (NADP), EC 1.2.1.79
   H2O + NADP+ + Succinic semialdehyde → 2 H+ + NADPH + Succinate  (cytosol)
   Genes: WP_010458588.1 or WP_010460841.1 or WP_010461938.1 or WP_010464036.1

24. Spermidine synthase, EC 2.5.1.16
   S-Adenosylmethioninamine + Putrescine → 5-Methylthioadenosine + H+ + Spermidine  (cytosol)
   Genes: WP_010464741.1

25. Methylthioadenosine nucleosidase, EC 3.2.2.9
   5-Methylthioadenosine + H2O → 5-Methylthio-D-ribose + Adenine  (cytosol)
   Genes: WP_029414127.1

26. 5-methylthioribose kinase, EC 2.7.1.100
   5-Methylthio-D-ribose + ATP → ADP + H+ + 5-Methylthio-5-deoxy-D-ribose 1-phosphate  (cytosol)

27. 5-methylthioribose-1-phosphate isomerase, EC 5.3.1.23
   5-Methylthio-5-deoxy-D-ribose 1-phosphate ⇌ 5-Methylthio-5-deoxy-D-ribulose 1-phosphate  (cytosol)

28. 5-Methylthio-5-deoxy-D-ribulose 1-phosphate dehydratase, EC 4.2.1.109
   5-Methylthio-5-deoxy-D-ribulose 1-phosphate → H2O + 2,3-diketo-5-methylthio-1-phosphopentane  (cytosol)

29. 2,3-diketo-5-methylthio-1-phosphopentane degradation reaction
   3 H2O + 2 NAD+ + 2,3-diketo-5-methylthio-1-phosphopentane → Formate + 4 H+ + 2 NADH + Phosphate + 2-keto-4-methylthiobutyrate  (cytosol)

30. Ornithine cyclodeaminase, EC 4.3.1.12
   Ornithine → Ammonium + L-Proline  (cytosol)
   Genes: WP_010462915.1 or WP_050812514.1

31. Adenosylmethionine decarboxylase, EC 4.1.1.50
   S-Adenosyl-L-methionine + H+ → S-Adenosylmethioninamine + CO2  (cytosol)
   Genes: WP_029414132.1

32. Aminopeptidase (pro-gly)
   H2O + L-Prolinylglycine → Glycine + L-Proline  (cytosol)
   Genes: WP_010458790.1 or WP_010465822.1

33. Carbamoyl-phosphate synthase (glutamine-hydrolysing), EC 6.3.5.5
   2 ATP + L-Glutamine + H2O + Bicarbonate → 2 ADP + Carbamoyl phosphate + L-Glutamate + 2 H+ + Phosphate  (cytosol)
   Genes: WP_010457867.1 or WP_010457869.1 or (WP_010457867.1 and WP_010457869.1)

Genes: WP_010458575.1, WP_010459198.1, WP_010457974.1, WP_010462547.1, WP_010461531.1, WP_010462027.1, WP_029414005.1, WP_029414132.1, WP_010464227.1, WP_010462193.1, WP_010458790.1, WP_010465822.1, WP_010461017.1, WP_010463605.1, WP_010465799.1, WP_010466619.1, WP_010457867.1, WP_010457869.1, WP_029414123.1, WP_010462005.1, WP_029414127.1, WP_010459197.1, WP_010462915.1, WP_050812514.1, WP_029412810.1, WP_029414317.1, WP_010464741.1, WP_010458588.1, WP_010460841.1, WP_010461938.1, WP_010464036.1, WP_010458436.1, WP_010466581.1

Subsystem: Arginine and proline metabolism